Protein homeostasis > ubiquitin-proteasome system > ubiquitin-fold protein conjugation > UFM conjugation > ubiquitin-fold protein (UFM)
Solanum tuberosum, MapMan bin assignment (PLAZA 5.0)

Identifier: 19.2.2.6.1
Parent bin: Protein homeostasis > ubiquitin-proteasome system > ubiquitin-fold protein conjugation > UFM conjugation

Genes assigned to this bin (2):
- LOC102578404 (ubiquitin-fold modifier 1)
- LOC102590609 (ubiquitin-fold modifier 1)
